# Secondary metabolism > terpenoids > mevalonate pathway > 3-hydroxy-3-methylglutaryl-CoA reductase

Organism: Eragrostis curvula
Source: MapMan bin assignment (PLAZA 5.0)

Genes assigned to this bin (4):
EJB05_19762, EJB05_55494, EJB05_43559, EJB05_48320

Identifier: 9.1.1.3
Parent bin: Secondary metabolism > terpenoids > mevalonate pathway
